(R)-pantothenate biosynthesis in Poseidonibacter parvus

Class: Cofactor biosynthesis. Proteins placed by automatic annotation (unreviewed entries).

Sub-pathway: (R)-pantoate from 3-methyl-2-oxobutanoate
Step 1 of 2: 3-methyl-2-oxobutanoate hydroxymethyltransferase (EC 2.1.2.11). Genes: panB (LPB137_11080, A0A1P8KR49)
  (6R)-5,10-methylene-5,6,7,8-tetrahydrofolate + 3-methyl-2-oxobutanoate + H2O = 2-dehydropantoate + (6S)-5,6,7,8-tetrahydrofolate [RHEA:11824]
Step 2 of 2: 2-dehydropantoate 2-reductase (EC 1.1.1.169). Genes: LPB137_01695 (A0A1P8KJB4)
  (R)-pantoate + NADP(+) = 2-dehydropantoate + NADPH + H(+) [RHEA:16233]

Sub-pathway: beta-alanine from L-aspartate
Step 1 of 1: aspartate 1-decarboxylase (EC 4.1.1.11). Genes: panD (LPB137_03050, A0A1P8KK05)
  L-aspartate + H(+) = beta-alanine + CO2 [RHEA:19497]

Sub-pathway: (R)-pantothenate from (R)-pantoate and beta-alanine
Step 1 of 1: pantoate--beta-alanine ligase (AMP-forming) (EC 6.3.2.1). Genes: panC (LPB137_12595, A0A1P8KPU5)
  (R)-pantoate + beta-alanine + ATP = (R)-pantothenate + AMP + diphosphate + H(+) [RHEA:10912]
